Nucleotide Metabolism in Acholeplasma oculi
Subsystem of EMBL GEMs Acholeplasma oculi, a genome-scale metabolic model of Acholeplasma oculi. It holds 3 reactions and 3 genes.
The model file names no subsystems; reactions are grouped by the subsystem or pathway that their identifiers have in BiGG, VMH, KEGG or MetaCyc, so a group may be only a fragment of its pathway.

reaction | equation | compartment | EC | gene rule | PMID
Adenylate kinase (Inorganic triphosphate) | AMP + Inorganic triphosphate <-> ADP + Diphosphate | cytosol | 2.7.4.3 | WP_045749836.1 | -
CTP synthase  NH3 | ATP + Ammonium + UTP -> ADP + CTP + 2 H+ + Phosphate | cytosol | 6.3.4.2 | WP_045749926.1 | -
5-Methylcytosine aminohydrolase | H+ + H2O + 5-Methylcytosine <-> Ammonium + Thymine | cytosol | 3.5.4.1 | WP_045750099.1 | -